AGORA2 Christensenella timonensis DSM 102800: NAD metabolism
Organism: Christensenella timonensis DSM 102800
16 reactions and 11 genes.

1. L-aspartate oxidase (ASPO1), EC 1.4.3.16
   L-aspartate + H2O + O2 → Hydrogen peroxide + Ammonium + Oxaloacetate  (cytosol)
   Genes: BN6471_RS10420

2. L-aspartate oxidase (ASPO5), EC 1.4.3.16
   L-aspartate + Fumarate → H+ + Iminoaspartate + Succinate  (cytosol)

3. L-aspartate oxidase (ASPO6), EC 1.4.3.16
   L-aspartate + O2 → Hydrogen peroxide + H+ + Iminoaspartate  (cytosol)
   Genes: BN6471_RS10420

4. NAD Kinase (NADK), EC 2.7.1.23
   ATP + NAD+ → ADP + H+ + NADP+  (cytosol)
   Genes: BN6471_RS09460

5. NAD kinase (dTTP) (NADK2), EC 2.7.1.23
   dTTP + NAD+ → dTDP + H+ + NADP+  (cytosol)
   Genes: BN6471_RS09460

6. nicotinamide-nucleotide adenylyltransferase (NMNAT), EC 2.7.7.1, 2.7.7.18
   ATP + H+ + NMN → NAD+ + Diphosphate  (cytosol)
   Genes: BN6471_RS05410

7. NADH peroxidase (NPR)
   Hydrogen peroxide + H+ + NADH → 2 H2O + NAD+  (cytosol)
   Genes: BN6471_RS00110

8. Purine-Nucleoside Phosphorylase (PNP), EC 2.4.2.-, 2.4.2.1
   phosphate + N-Ribosylnicotinamide ⇌ H+ + Nicotinamide + alpha-D-Ribose 1-phosphate  (cytosol)
   Genes: BN6471_RS09440

9. nucleotide phosphatase (NP1_r), EC 2.4.2.1
   H+ + Nicotinate + alpha-D-Ribose 1-phosphate ⇌ Nicotinate D-ribonucleoside + phosphate  (cytosol)
   Genes: BN6471_RS09440

10. Nicotinamide-D-Ribonucleotide Amidohydrolase (r0527), EC 3.5.1.42
   H2O + NMN ⇌ Ammonium + Nicotinate D-ribonucleotide  (cytosol)
   Genes: BN6471_RS09355

11. Nicotinate-Nucleotide Adenylyltransferase (NNATr), EC 2.7.7.1, 2.7.7.18
   ATP + H+ + Nicotinate D-ribonucleotide → Deamino-NAD+ + Diphosphate  (cytosol)
   Genes: BN6471_RS05410

12. NAD synthase (nh3) (NADS1), EC 6.3.1.5, 6.3.5.1
   ATP + Deamino-NAD+ + Ammonium → AMP + H+ + NAD+ + Diphosphate  (cytosol)
   Genes: BN6471_RS00875

13. Nicotinate-nucleotide dimethylbenzimidazole phosphoribosyltransferase (NNDMBRT), EC 2.4.2.21
   5,6-Dimethylbenzimidazole + Nicotinate D-ribonucleotide → N1-(5-Phospho-alpha-D-ribosyl)-5,6-dimethylbenzimidazole + H+ + Nicotinate  (cytosol)
   Genes: BN6471_RS01125

14. nicotinic acid mononucleotide pyrophosphorylase (NAMNPP), EC 6.3.4.21
   ATP + H2O + Nicotinate + 5-Phospho-alpha-D-ribose 1-diphosphate → ADP + Nicotinate D-ribonucleotide + phosphate + Diphosphate  (cytosol)
   Genes: BN6471_RS10325

15. Nicotinate D-Ribonucleotide Phosphohydrolase (NT5C), EC 3.1.3.-, 3.1.3.5
   H2O + Nicotinate D-ribonucleotide → Nicotinate D-ribonucleoside + phosphate  (cytosol)
   Genes: BN6471_RS01150 or BN6471_RS09390

16. NAPRTase (NAPRT), EC 2.4.2.11
   H+ + Nicotinate + 5-Phospho-alpha-D-ribose 1-diphosphate → Nicotinate D-ribonucleotide + Diphosphate  (cytosol)
   Genes: BN6471_RS10325